Phosphatidylinositol signaling system - Laccaria bicolor
KEGG pathway lbc04070
Organism: Laccaria bicolor (Eukaryotes > Fungi > Basidiomycetes > Agaricomycetes)
Derived from the reference map by orthology, which does not show that the pathway is active here.
Class: Environmental Information Processing > Signal transduction

Reactions
* 1D-myo-Inositol 3-phosphate => myo-Inositol. 1D-myo-Inositol 3-phosphate + H2O <=> myo-Inositol + Orthophosphate (R01187, EC 3.1.3.25). Catalysed by myo-inositol-1(or 4)-monophosphatase: LACBIDRAFT_301448.
* myo-Inositol + CDP-diacylglycerol => 1-Phosphatidyl-D-myo-inositol. CDP-diacylglycerol + myo-Inositol <=> CMP + 1-Phosphatidyl-D-myo-inositol (R01802, EC 2.7.8.11). Catalysed by CDP-diacylglycerol--inositol 3-phosphatidyltransferase: LACBIDRAFT_187926.
* 1-Phosphatidyl-D-myo-inositol => 1,2-Diacyl-sn-glycerol + Inositol 1-phosphate. 1-Phosphatidyl-D-myo-inositol + H2O <=> Inositol 1-phosphate + 1,2-Diacyl-sn-glycerol (R03332, EC 3.1.4.11). Catalysed by phosphatidylinositol phospholipase C, delta: LACBIDRAFT_233152, LACBIDRAFT_315547.
* Inositol 1-phosphate => myo-Inositol. Inositol 1-phosphate + H2O <=> myo-Inositol + Orthophosphate (R01185, EC 3.1.3.25). Catalysed by myo-inositol-1(or 4)-monophosphatase: LACBIDRAFT_301448.
* Phosphatidate => CDP-diacylglycerol. CTP + Phosphatidate <=> Diphosphate + CDP-diacylglycerol (R01799, EC 2.7.7.41). Catalysed by phosphatidate cytidylyltransferase: LACBIDRAFT_232085.
* 1-Phosphatidyl-D-myo-inositol => 1-Phosphatidyl-1D-myo-inositol 4-phosphate. ATP + 1-Phosphatidyl-D-myo-inositol <=> ADP + 1-Phosphatidyl-1D-myo-inositol 4-phosphate (R03361, EC 2.7.1.67). Catalysed by phosphatidylinositol 4-kinase A: LACBIDRAFT_187897; phosphatidylinositol 4-kinase type 2: LACBIDRAFT_313629; phosphatidylinositol 4-kinase B: LACBIDRAFT_290773.
* 1-Phosphatidyl-1D-myo-inositol 4-phosphate => 1-Phosphatidyl-D-myo-inositol 4,5-bisphosphate. ATP + 1-Phosphatidyl-1D-myo-inositol 4-phosphate <=> ADP + 1-Phosphatidyl-D-myo-inositol 4,5-bisphosphate (R03469, EC 2.7.1.68). Catalysed by 1-phosphatidylinositol-4-phosphate 5-kinase: LACBIDRAFT_392686, LACBIDRAFT_397690, LACBIDRAFT_397906.
* 1-Phosphatidyl-D-myo-inositol 4,5-bisphosphate => D-myo-Inositol 1,4,5-trisphosphate + 1,2-Diacyl-sn-glycerol. 1-Phosphatidyl-D-myo-inositol 4,5-bisphosphate + H2O <=> D-myo-Inositol 1,4,5-trisphosphate + 1,2-Diacyl-sn-glycerol (R03435, EC 3.1.4.11). Catalysed by phosphatidylinositol phospholipase C, delta: LACBIDRAFT_233152, LACBIDRAFT_315547.
* myo-Inositol 4-phosphate => myo-Inositol. myo-Inositol 4-phosphate + H2O <=> myo-Inositol + Orthophosphate (R01186, EC 3.1.3.25). Catalysed by myo-inositol-1(or 4)-monophosphatase: LACBIDRAFT_301448.
* 1D-myo-Inositol 1,3,4,6-tetrakisphosphate => 1D-myo-Inositol 1,3,4,5,6-pentakisphosphate. ATP + 1D-myo-Inositol 1,3,4,6-tetrakisphosphate <=> ADP + 1D-myo-Inositol 1,3,4,5,6-pentakisphosphate (R03478, EC 2.7.1.140). Catalysed by inositol-polyphosphate multikinase: LACBIDRAFT_246465, LACBIDRAFT_315595.
* 1D-myo-Inositol 1,3,4,5,6-pentakisphosphate => Phytic acid. Phytic acid + ADP <=> 1D-myo-Inositol 1,3,4,5,6-pentakisphosphate + ATP (R05202, EC 2.7.1.158). Catalysed by inositol-pentakisphosphate 2-kinase: LACBIDRAFT_290783.
* 1-Diphosinositol pentakisphosphate => 1D-myo-Inositol 1,5-bis(diphosphate) 2,3,4,6-tetrakisphosphate. ATP + 1-Diphosinositol pentakisphosphate <=> ADP + 1D-myo-Inositol 1,5-bis(diphosphate) 2,3,4,6-tetrakisphosphate (R10548, EC 2.7.4.21). Catalysed by inositol-hexakisphosphate 5-kinase: LACBIDRAFT_305750.
* Phytic acid => 5-PP-InsP5. ATP + Phytic acid <=> ADP + 5-PP-InsP5 (R09087, EC 2.7.4.21). Catalysed by inositol-hexakisphosphate 5-kinase: LACBIDRAFT_305750.
* 1D-myo-Inositol 1,3,4,5-tetrakisphosphate => 1D-myo-Inositol 1,3,4,5,6-pentakisphosphate. ATP + 1D-myo-Inositol 1,3,4,5-tetrakisphosphate <=> ADP + 1D-myo-Inositol 1,3,4,5,6-pentakisphosphate (R10953, EC 2.7.1.151). Catalysed by inositol-polyphosphate multikinase: LACBIDRAFT_246465, LACBIDRAFT_315595.
* D-myo-Inositol 1,4,5-trisphosphate => 1D-myo-Inositol 1,4,5,6-tetrakisphosphate. ATP + D-myo-Inositol 1,4,5-trisphosphate <=> ADP + 1D-myo-Inositol 1,4,5,6-tetrakisphosphate (R05800, EC 2.7.1.151). Catalysed by inositol-polyphosphate multikinase: LACBIDRAFT_246465, LACBIDRAFT_315595.
* 1D-myo-Inositol 1,4,5,6-tetrakisphosphate => 1D-myo-Inositol 1,3,4,5,6-pentakisphosphate. ATP + 1D-myo-Inositol 1,4,5,6-tetrakisphosphate <=> ADP + 1D-myo-Inositol 1,3,4,5,6-pentakisphosphate (R05801, EC 2.7.1.151). Catalysed by inositol-polyphosphate multikinase: LACBIDRAFT_246465, LACBIDRAFT_315595.
* 1-Phosphatidyl-D-myo-inositol 4,5-bisphosphate => 1-Phosphatidyl-1D-myo-inositol 4-phosphate. 1-Phosphatidyl-D-myo-inositol 4,5-bisphosphate + H2O <=> 1-Phosphatidyl-1D-myo-inositol 4-phosphate + Orthophosphate (R04404, EC 3.1.3.36). Catalysed by synaptojanin: LACBIDRAFT_183121.
* 1-Phosphatidyl-1D-myo-inositol 3-phosphate => 1-Phosphatidyl-D-myo-inositol. 1-Phosphatidyl-1D-myo-inositol 3-phosphate + H2O <=> 1-Phosphatidyl-D-myo-inositol + Orthophosphate (R03363, EC 3.1.3.67). Catalysed by phosphatidylinositol-3,4,5-trisphosphate 3-phosphatase and dual-specificity protein phosphatase PTEN: LACBIDRAFT_310144.
* 1-Phosphatidyl-D-myo-inositol => 1-Phosphatidyl-1D-myo-inositol 3-phosphate. ATP + 1-Phosphatidyl-D-myo-inositol <=> ADP + 1-Phosphatidyl-1D-myo-inositol 3-phosphate (R03362, EC 2.7.1.137). Catalysed by phosphatidylinositol 3-kinase: LACBIDRAFT_249530.
* 1-Phosphatidyl-1D-myo-inositol 3-phosphate => 1-Phosphatidyl-1D-myo-inositol 3,5-bisphosphate. ATP + 1-Phosphatidyl-1D-myo-inositol 3-phosphate <=> ADP + 1-Phosphatidyl-1D-myo-inositol 3,5-bisphosphate (R05802, EC 2.7.1.150). Catalysed by 1-phosphatidylinositol-3-phosphate 5-kinase: LACBIDRAFT_295403, LACBIDRAFT_301255.
* 1-Phosphatidyl-1D-myo-inositol 3,5-bisphosphate => 1-Phosphatidyl-1D-myo-inositol 5-phosphate. 1-Phosphatidyl-1D-myo-inositol 3,5-bisphosphate + H2O <=> 1-Phosphatidyl-1D-myo-inositol 5-phosphate + Orthophosphate (R10928, EC 3.1.3.95). Catalysed by myotubularin-related protein 6/7/8: LACBIDRAFT_143319.
* Phosphatidylinositol-3,4,5-trisphosphate => 1-Phosphatidyl-D-myo-inositol 4,5-bisphosphate. Phosphatidylinositol-3,4,5-trisphosphate + H2O <=> 1-Phosphatidyl-D-myo-inositol 4,5-bisphosphate + Orthophosphate (R04513, EC 3.1.3.67). Catalysed by phosphatidylinositol-3,4,5-trisphosphate 3-phosphatase and dual-specificity protein phosphatase PTEN: LACBIDRAFT_310144.
* Phosphatidylinositol-3,4,5-trisphosphate => 1-Phosphatidyl-1D-myo-inositol 3,4-bisphosphate. Phosphatidylinositol-3,4,5-trisphosphate + H2O <=> 1-Phosphatidyl-1D-myo-inositol 3,4-bisphosphate + Orthophosphate (R09827, EC 3.1.3.36). Catalysed by synaptojanin: LACBIDRAFT_183121.
* 1-Phosphatidyl-1D-myo-inositol 4-phosphate => 1,2-Diacyl-sn-glycerol + 1D-myo-Inositol 1,4-bisphosphate. 1-Phosphatidyl-1D-myo-inositol 4-phosphate + H2O <=> 1D-myo-Inositol 1,4-bisphosphate + 1,2-Diacyl-sn-glycerol (R10952, EC 3.1.4.11). Catalysed by phosphatidylinositol phospholipase C, delta: LACBIDRAFT_233152, LACBIDRAFT_315547.
* 1-Phosphatidyl-1D-myo-inositol 4-phosphate => 1-Phosphatidyl-D-myo-inositol. 1-Phosphatidyl-1D-myo-inositol 4-phosphate + H2O <=> 1-Phosphatidyl-D-myo-inositol + Orthophosphate (R11680, EC 3.1.3.-). Catalysed by phosphatidylinositol 4-phosphatase: LACBIDRAFT_243126; phosphatidylinositol 4-phosphatase: LACBIDRAFT_305813.
* 1-Phosphatidyl-D-myo-inositol => 1-Phosphatidyl-1D-myo-inositol 5-phosphate. ATP + 1-Phosphatidyl-D-myo-inositol <=> ADP + 1-Phosphatidyl-1D-myo-inositol 5-phosphate (R10951, EC 2.7.1.150). Catalysed by 1-phosphatidylinositol-3-phosphate 5-kinase: LACBIDRAFT_295403, LACBIDRAFT_301255.

Other genes on the map
* LbPKC1 (LACBIDRAFT_309070): protein kinase C1 [K02677; EC 2.7.11.13]
* LACBIDRAFT_180667: hypothetical protein [K02183]
* LACBIDRAFT_318309: hypothetical protein [K02183]
* LACBIDRAFT_318312: hypothetical protein [K02183]
